A KEGG organism pathway
Organism: Pteropus vampyrus (large flying fox) (Eukaryotes > Animals > Mammals > Chiroptera)
Derived from the reference map by orthology, which does not show that the pathway is active here.

## Interactions and regulation (reference wiring, genes placed by orthology)
* Key: -> activation, -| inhibition, => induced expression, =| repressed expression, --- binding, -+- dissociation, ..> indirect effect, -/- lost interaction, ... state change.
* 105306810 [ZAP70] -> LAT (phosphorylation)
* LAT -> PLCG1
* 105308675 [PRKCQ] -> CARD10/CARD11/CARD14 (phosphorylation)
* IL1B -> IL1R1
* IL1R1 -> the complex of IRAK1/IRAK4/105310642 [IRAK1] + MYD88 + TRAF6
* the complex of IRAK1/IRAK4/105310642 [IRAK1] + MYD88 + TRAF6 -> the complex of TAB1/TAB2/TAB3 + MAP3K7
* SYK -> BTK (phosphorylation)
* the complex of BTK + BLNK -> PLCG2
* 105308818 [PRKCB] -> CARD10/CARD11/CARD14 (phosphorylation)
* TNF -> TNFRSF1A
* TNFRSF1A -> the complex of TRAF2/TRAF5 + RIPK1 + TRADD
* the complex of TRAF2/TRAF5 + RIPK1 + TRADD -> the complex of TAB1/TAB2/TAB3 + MAP3K7
* EDA -> EDAR
* EDAR --- EDARADD
* EDARADD --- TRAF6
* TRAF6 -> the complex of TAB1/TAB2/TAB3 + MAP3K7
* EDA -> EDA2R
* EDA2R --- the complex of TRAF3 + TRAF6
* the complex of TRAF3 + TRAF6 -> the complex of TAB1/TAB2/TAB3 + MAP3K7
* BIRC3/BIRC2 ubiquitinates RIPK1
* CYLD -| TRAF6
* MAP3K7 -> IKBKB (phosphorylation)
* IKBKB phosphorylates NFKBIA
* NFKBIA -+- the complex of NFKB1 + RELA
* the complex of NFKB1 + RELA => BIRC3/BIRC2; XIAP; BCL2L1; BCL2; GADD45A/GADD45G/GADD45B; TRAF1/TRAF2; NFKB2; CXCL8; IL1B; TNF; TNFAIP3; NFKBIA; PTGS2; 105304982 [CCL4]; 105292342 [CXCL1_2_3]; VCAM1
* NFKB1 => CFLAR
* CD14 -> TLR4
* TLR4 -> the complex of TIRAP + MYD88; the complex of TICAM2 + TICAM1
* the complex of TICAM2 + TICAM1 -> the complex of RIPK1 + TRAF6
* the complex of RIPK1 + TRAF6 -> the complex of TAB1/TAB2/TAB3 + MAP3K7
* the complex of TIRAP + MYD88 -> the complex of IRAK1/IRAK4/105310642 [IRAK1] + TRAF6
* the complex of IRAK1/IRAK4/105310642 [IRAK1] + TRAF6 -> the complex of TAB1/TAB2/TAB3 + MAP3K7
* TRIM25/105293421 [TRIM25] ubiquitinates RIGI
* RIGI -> TRAF2/TRAF6
* TRAF2/TRAF6 -> the complex of TAB1/TAB2/TAB3 + MAP3K7
* PPP1R13L -| RELA
* CD40LG -> CD40
* CD40 --- TRAF6; the complex of TRAF2 + TRAF3
* the complex of TRAF2 + TRAF3 -> MAP3K14
* MAP3K14 -> CHUK (phosphorylation)
* CHUK -> NFKB2 (phosphorylation)
* BIRC3/BIRC2 ubiquitinates TRAF3
* CSNK2A2/CSNK2A1/CSNK2B phosphorylates NFKBIA
* NFKBIA -+- the complex of NFKB1 + RELA
* the complex of NFKB1 + RELA => BCL2L1
* NFKBIA -+- the complex of NFKB1 + RELA
* the complex of NFKB1 + RELA => PLAU; BCL2L1
* TNFSF11 -> TNFRSF11A
* TNFRSF11A --- the complex of TRAF6 + TRAF2
* the complex of TRAF6 + TRAF2 -> MAP3K14; the complex of TAB1/TAB2/TAB3 + MAP3K7
* the complex of LTA + LTB -> LTBR
* LTBR --- the complex of TRAF2 + TRAF5; the complex of TRAF2 + TRAF3
* the complex of TRAF2 + TRAF5 -> MAP3K14
* MAP3K14 -> the complex of TAB1/TAB2/TAB3 + MAP3K7
* the complex of TRAF2 + TRAF3 -> MAP3K14
* TNFSF14 -> LTBR
* TNFSF13B -> TNFRSF13C
* TNFRSF13C --- the complex of TRAF2 + TRAF3
* the complex of TRAF2 + TRAF3 -> MAP3K14; BTK
* BTK -> the complex of IKBKG + CHUK + IKBKB
* EDA2R --- the complex of TRAF3 + TRAF6
* the complex of TRAF3 + TRAF6 -> MAP3K14
* the complex of RELB + NFKB2 => 105291968 [CCL13]; CCL19; CCL21; CXCL12; TNFSF13B; ICAM1

## Genes
* PLAU (105288867): urokinase-type plasminogen activator [K01348; EC 3.4.21.73]
* BCL10 (105289077): B-cell lymphoma/leukemia 10 isoform X2 [K07368]
* TAB2 (105289440): TGF-beta-activated kinase 1 and MAP3K7-binding protein 2 isoform X1 [K04404]
* TNFAIP3 (105289467): tumor necrosis factor alpha-induced protein 3 [K11859; EC 3.4.19.12]
* PLCG2 (105289863): 1-phosphatidylinositol 4,5-bisphosphate phosphodiesterase gamma-2 [K05859; EC 3.1.4.11]
* TRAF6 (105290063): TNF receptor-associated factor 6 [K03175; EC 2.3.2.27]
* LCK (105290574): tyrosine-protein kinase Lck isoform X1 [K05856; EC 2.7.10.2]
* TICAM2 (105290848): TIR domain-containing adapter molecule 2 [K05409]
* LYN (105291403): tyrosine-protein kinase Lyn isoform X1 [K05854; EC 2.7.10.2]
* 105291968: C-C motif chemokine 13 [K16595]
* CYLD (105292083): ubiquitin carboxyl-terminal hydrolase CYLD [K08601; EC 3.4.19.12]
* CXCL8 (105292339): interleukin-8 [K10030]
* 105292342: C-X-C motif chemokine 1/2/3 [K05505]
* PARP1 (105292609): LOW QUALITY PROTEIN: poly [ADP-ribose] polymerase 1 [K24070; EC 2.4.2.30]
* TLR4 (105292652): toll-like receptor 4 [K10160]
* TRAF1 (105292663): TNF receptor-associated factor 1 [K03172]
* BCL2 (105292717): apoptosis regulator Bcl-2 isoform X2 [K02161]
* TNFRSF11A (105292754): tumor necrosis factor receptor superfamily member 11A [K05147]
* MALT1 (105292759): mucosa-associated lymphoid tissue lymphoma translocation protein 1 [K07369; EC 3.4.22.-]
* NFKB1 (105293029): nuclear factor NF-kappa-B p105 subunit isoform X1 [K02580]
* 105293421: tripartite motif-containing protein 25 [K10652; EC 2.3.2.27]
* CARD11 (105294602): caspase recruitment domain-containing protein 11 [K07367]
* TRAF5 (105295002): TNF receptor-associated factor 5 isoform X2 [K09849]
* PTGS2 (105295029): prostaglandin G/H synthase 2 [K11987; EC 1.14.99.1]
* TRIM25 (105295372): E3 ubiquitin/ISG15 ligase TRIM25 [K10652; EC 2.3.2.27]
* MYD88 (105295639): myeloid differentiation primary response protein MyD88 [K04729]
* GADD45A (105295887): growth arrest and DNA damage-inducible protein GADD45 alpha [K04402]
* LTBR (105295976): tumor necrosis factor receptor superfamily member 3 isoform X3 [K03159]
* TNFRSF1A (105295979): tumor necrosis factor receptor superfamily member 1A [K03158]
* LBP (105296491): LOW QUALITY PROTEIN: lipopolysaccharide-binding protein [K05399]
* PLCG1 (105296521): 1-phosphatidylinositol 4,5-bisphosphate phosphodiesterase gamma-1 [K01116; EC 3.1.4.11]
* LY96 (105296700): lymphocyte antigen 96 [K05400]
* RIPK1 (105296778): receptor-interacting serine/threonine-protein kinase 1 [K02861; EC 2.7.11.1]
* TIRAP (105296799): toll/interleukin-1 receptor domain-containing adapter protein [K05403]
* MAP3K7 (105297002): mitogen-activated protein kinase kinase kinase 7 [K04427; EC 2.7.11.25]
* ERC1 (105297301): ELKS/Rab6-interacting/CAST family member 1 [K16072]
* PPP1R13L (105297410): relA-associated inhibitor [K27356]
* RELB (105297418): transcription factor RelB [K09253]
* ATM (105297463): serine-protein kinase ATM isoform X1 [K04728; EC 2.7.11.1]
* IRAK4 (105297485): interleukin-1 receptor-associated kinase 4 isoform X1 [K04733; EC 2.7.11.1]
* VCAM1 (105297551): vascular cell adhesion protein 1 [K06527]
* RELA (105297999): transcription factor p65 [K04735]
* TNFRSF13C (105298032): tumor necrosis factor receptor superfamily member 13C [K05151]
* TAB1 (105298074): TGF-beta-activated kinase 1 and MAP3K7-binding protein 1 [K04403]
* CFLAR (105298129): CASP8 and FADD-like apoptosis regulator isoform X1 [K04724]
* CD40 (105298191): tumor necrosis factor receptor superfamily member 5 isoform X1 [K03160]
* BIRC3 (105298277): baculoviral IAP repeat-containing protein 3 [K16060]
* BIRC2 (105298278): baculoviral IAP repeat-containing protein 2 [K16060]
* TNFSF11 (105298465): tumor necrosis factor ligand superfamily member 11 [K05473]
* TRAF2 (105298613): TNF receptor-associated factor 2 [K03173; EC 2.3.2.27]
* IL1R1 (105298727): interleukin-1 receptor type 1 isoform X1 [K04386]
* TRAF3 (105299274): TNF receptor-associated factor 3 isoform X1 [K03174]
* EDA (105299617): ectodysplasin-A isoform X1 [K05480]
* EDA2R (105299649): tumor necrosis factor receptor superfamily member 27 [K05163]
* SYK (105300248): tyrosine-protein kinase SYK isoform X1 [K05855; EC 2.7.10.2]
* GADD45G (105300252): growth arrest and DNA damage-inducible protein GADD45 gamma [K04402]
* GADD45B (105300424): growth arrest and DNA damage-inducible protein GADD45 beta [K04402]
* IKBKB (105301022): inhibitor of nuclear factor kappa-B kinase subunit beta [K07209; EC 2.7.11.10]
* TICAM1 (105301058): TIR domain-containing adapter molecule 1 [K05842]
* TNFSF14 (105301084): tumor necrosis factor ligand superfamily member 14 [K05477]
* TNFSF13B (105301326): tumor necrosis factor ligand superfamily member 13B [K05476]
* BLNK (105301399): B-cell linker protein [K07371]
* EDAR (105302315): tumor necrosis factor receptor superfamily member EDAR isoform X1 [K05162]
* IRAK1 (105302526): interleukin-1 receptor-associated kinase 1 isoform X1 [K04730; EC 2.7.11.1]
* IKBKG (105302532): NF-kappa-B essential modulator [K07210]
* EDARADD (105302722): ectodysplasin-A receptor-associated adapter protein isoform X2 [K23324]
* NFKBIA (105303182): NF-kappa-B inhibitor alpha [K04734]
* UBE2I (105303293): SUMO-conjugating enzyme UBC9 [K10577]
* MAP3K14 (105303461): mitogen-activated protein kinase kinase kinase 14 [K04466; EC 2.7.11.25]
* IL1B (105303982): interleukin-1 beta [K04519]
* CXCL12 (105304170): stromal cell-derived factor 1 isoform X1 [K10031]
* XIAP (105304241): E3 ubiquitin-protein ligase XIAP [K04725; EC 2.3.2.27]
* LAT (105304587): linker for activation of T-cells family member 1 [K07362]
* CHUK (105304619): inhibitor of nuclear factor kappa-B kinase subunit alpha isoform X1 [K04467; EC 2.7.11.10]
* 105304982: C-C motif chemokine 4 [K12964]
* CARD14 (105305236): LOW QUALITY PROTEIN: caspase recruitment domain-containing protein 14 [K20913]
* LTB (105305323): lymphotoxin-beta isoform X1 [K03157]
* TNF (105305325): tumor necrosis factor [K03156]
* LTA (105305326): lymphotoxin-alpha isoform X1 [K05468]
* CSNK2B (105305340): casein kinase II subunit beta [K03115]
* CSNK2A2 (105305378): casein kinase II subunit alpha' [K03097; EC 2.7.11.1]
* CSNK2A1 (105305487): casein kinase II subunit alpha [K03097; EC 2.7.11.1]
* BCL2L1 (105305503): bcl-2-like protein 1 isoform X1 [K04570]
* ICAM1 (105305590): intercellular adhesion molecule 1 [K06490]
* TRADD (105305700): tumor necrosis factor receptor type 1-associated DEATH domain protein [K03171]
* PIDD1 (105305941): p53-induced death domain-containing protein 1 isoform X3 [K10130]
* CCL21 (105306442): C-C motif chemokine 21 [K16062]
* RIGI (105306475): probable ATP-dependent RNA helicase DDX58 [K12646; EC 5.6.2.6]
* CCL19 (105306479): C-C motif chemokine 19 [K05512]
* PIAS4 (105306728): E3 SUMO-protein ligase PIAS4 [K16065; EC 2.3.2.27]
* 105306810: tyrosine-protein kinase ZAP-70 [K07360; EC 2.7.10.2]
* CD14 (105306974): monocyte differentiation antigen CD14 [K04391]
* CD40LG (105307045): CD40 ligand [K03161]
* BTK (105308057): tyrosine-protein kinase BTK [K07370; EC 2.7.10.2]
* 105308675: protein kinase C theta type-like [K18052; EC 2.7.11.13]
* 105308818: protein kinase C beta type [K19662; EC 2.7.11.13]
* TAB3 (105309286): TGF-beta-activated kinase 1 and MAP3K7-binding protein 3 isoform X1 [K12793]
* NFKB2 (105309663): nuclear factor NF-kappa-B p100 subunit isoform X1 [K04469]
* 105310642: interleukin-1 receptor-associated kinase 1-like [K04730; EC 2.7.11.1]
* CARD10 (105311564): caspase recruitment domain-containing protein 10 isoform X1 [K20912]

## Compounds on the reference map, across all species
Calcium cation; Diacylglycerol; D-myo-Inositol 1,4,5-trisphosphate

This pathway is NF-kappa B signaling pathway - Pteropus vampyrus (large flying fox).
KEGG pathway pvp04064
Class: Environmental Information Processing > Signal transduction

Nuclear factor-kappa B (NF-kappa B) is the generic name of a family of transcription factors that function as dimers and regulate genes involved in immunity, inflammation and cell survival. There are several pathways leading to NF-kappa B-activation. The canonical pathway is induced by tumour necrosis factor-alpha (TNF-alpha), interleukin-1 (IL-1) or byproducts of bacterial and viral infections. This pathway relies on IKK- mediated IkappaB-alpha phosphorylation on Ser32 and 36, leading to its degradation, which allows the p50/p65 NF-kappa B dimer to enter the nucleus and activate gene transcription. Atypical pathways are IKK-independent and rely on phosphorylation of IkappaB-alpha on Tyr42 or on Ser residues in IkappaB-alpha PEST domain. The non-canonical pathway is triggered by particular members of the TNFR superfamily, such as lymphotoxin-beta (LT-beta) or BAFF. It involves NIK and IKK-alpha-mediated p100 phosphorylation and processing to p52, resulting in nuclear translocation of p52/RelB heterodimers.

## Related pathways
* Proteasome; Calcium signaling pathway; Cytokine-cytokine receptor interaction; Ubiquitin mediated proteolysis; Apoptosis; Osteoclast differentiation; Toll-like receptor signaling pathway; RIG-I-like receptor signaling pathway; T cell receptor signaling pathway; B cell receptor signaling pathway
